Organism: Thellungiella parvula
Source: PlantRegMap
Method: promoter motif matches that lie in conserved elements or pass the FunTFBS conservation filter

Targets with a functional binding site (FunTFBS) (19):
Tp2g02970, Tp3g13620, Tp2g15840, Tp3g17560, Tp6g13450, Tp1g26240, Tp7g32950, Tp7g23600, Tp5g14930, Tp7g24750, Tp5g02900, Tp6g34140, Tp3g22230, Tp3g08590, Tp5g02810, Tp1g25180, Tp2g12170, Tp5g05650, Tp6g27180

Targets with a motif in a conserved element (57):
Tp1g01130, Tp1g02430, Tp1g08340, Tp1g10180, Tp1g12740, Tp1g17520, Tp1g24720, Tp1g25910, Tp1g36810, Tp1g40340, Tp2g07620, Tp2g17250, Tp2g19700, Tp2g21680, Tp2g22220, Tp2g22880, Tp2g25350, Tp2g25430, Tp2g25690, Tp3g01280, Tp3g05840, Tp3g08760, Tp3g09030, Tp3g09380, Tp3g10680,
Tp3g12410, Tp3g17030, Tp3g17430, Tp3g19380, Tp4g02420, Tp4g14600, Tp4g15070, Tp4g16230, Tp4g17700, Tp4g17990, Tp4g24820, Tp5g07940, Tp5g09370, Tp5g13130, Tp5g26650, Tp5g27160, Tp5g28270, Tp5g31910, Tp6g00480, Tp6g03240, Tp6g18890, Tp6g25480, Tp6g26290, Tp6g28480, Tp6g33980,
Tp6g40460, Tp7g01920, Tp7g16080, Tp7g18790, Tp7g21490, Tp7g31010, Tp7g32590

Regulon: Tp4g03450 targets
